MapMan bin: Cell cycle organisation > DNA replication > preinitiation > MCM replicative DNA helicase complex > component MCM4
Species: Beta vulgaris
Database: MapMan bin assignment (PLAZA 5.0)
Identifier: 13.2.1.2.3
Parent bin: Cell cycle organisation > DNA replication > preinitiation > MCM replicative DNA helicase complex

Genes assigned to this bin (1):
- EL10Ac9g21675
